CDK5RAP2: predicted functional interactions
Reactome functional interaction network. Organism: Homo sapiens.

- CDK5RAP2 has a predicted functional interaction (classifier score) with CDK5 (0.91), PDE4DIP (0.93), RYBP (0.88), SASS6 (0.89), STIL (0.90), STK36 (0.91), WDR62 (0.91), ZPR1 (0.91).